Cytoskeleton organisation > actin and tubulin folding > CCT chaperonin folding complex > subunit theta (CCT8)
Lactuca sativa, MapMan bin assignment (PLAZA 5.0)

Identifier: 20.3.1.8
Parent bin: Cytoskeleton organisation > actin and tubulin folding > CCT chaperonin folding complex

Genes assigned to this bin (1):
- Lsat_1_v5_gn_4_42920
